Regulon: Cagra.1192s0001 targets
Species: Capsella grandiflora
Database: PlantRegMap
Method: promoter motif matches that lie in conserved elements or pass the FunTFBS conservation filter

Targets with a functional binding site (FunTFBS) (249):
Cagra.1681s0011, Cagra.1671s0083, Cagra.0562s0052, Cagra.1637s0002, Cagra.0228s0010, Cagra.0410s0004, Cagra.23907s0011, Cagra.3262s0010, Cagra.1399s0003, Cagra.8111s0006, Cagra.1968s0046, Cagra.8452s0001, Cagra.2331s0002, Cagra.0612s0017, Cagra.6942s0028, Cagra.0684s0035, Cagra.1968s0140, Cagra.23907s0012, Cagra.0248s0025, Cagra.5222s0009, Cagra.0686s0033, Cagra.17470s0001, Cagra.4739s0001, Cagra.1305s0022, Cagra.1508s0030,
Cagra.4326s0007, Cagra.0926s0038, Cagra.2468s0004, Cagra.0605s0069, Cagra.0288s0009, Cagra.0635s0003, Cagra.1714s0008, Cagra.1390s0035, Cagra.16435s0016, Cagra.3474s0023, Cagra.4238s0001, Cagra.1757s0006, Cagra.9070s0001, Cagra.1681s0012, Cagra.3132s0015, Cagra.0077s0004, Cagra.9217s0016, Cagra.2097s0015, Cagra.3501s0071, Cagra.1681s0051, Cagra.1595s0012, Cagra.1655s0010, Cagra.1777s0003, Cagra.14982s0006, Cagra.0005s0004,
Cagra.10304s0006, Cagra.1504s0042, Cagra.2151s0007, Cagra.0248s0024, Cagra.1671s0217, Cagra.12398s0003, Cagra.2381s0003, Cagra.0824s0060, Cagra.0666s0012, Cagra.0495s0065, Cagra.5557s0007, Cagra.2495s0019, Cagra.0812s0002, Cagra.0993s0062, Cagra.1742s0051, Cagra.2636s0016, Cagra.0568s0002, Cagra.3395s0006, Cagra.0050s0027, Cagra.0268s0020, Cagra.6034s0004, Cagra.2179s0038, Cagra.5323s0004, Cagra.3181s0019, Cagra.1953s0001,
Cagra.1670s0024, Cagra.2129s0013, Cagra.8452s0002, Cagra.0179s0041, Cagra.0799s0086, Cagra.0167s0012, Cagra.0605s0060, Cagra.0179s0044, Cagra.0562s0040, Cagra.10304s0010, Cagra.4006s0011, Cagra.0993s0061, Cagra.4909s0007, Cagra.0757s0003, Cagra.3745s0021, Cagra.4222s0015, Cagra.3823s0019, Cagra.0635s0032, Cagra.1681s0005, Cagra.1383s0007, Cagra.12804s0010, Cagra.1150s0008, Cagra.0897s0005, Cagra.6777s0019, Cagra.0301s0017,
Cagra.0448s0031, Cagra.1642s0087, Cagra.5641s0031, Cagra.8563s0001, Cagra.1062s0047, Cagra.1194s0033, Cagra.0562s0001, Cagra.0799s0038, Cagra.2468s0003, Cagra.0605s0044, Cagra.1549s0005, Cagra.3501s0138, Cagra.13611s0003, Cagra.7623s0002, Cagra.1194s0074, Cagra.1365s0113, Cagra.0666s0013, Cagra.2848s0041, Cagra.0891s0041, Cagra.1671s0405, Cagra.0342s0015, Cagra.0925s0024, Cagra.0154s0027, Cagra.0664s0049, Cagra.1157s0032,
Cagra.1225s0079, Cagra.6942s0015, Cagra.7717s0005, Cagra.1671s0216, Cagra.2961s0011, Cagra.1504s0022, Cagra.0824s0044, Cagra.6251s0003, Cagra.0876s0015, Cagra.0812s0030, Cagra.4395s0196, Cagra.0925s0025, Cagra.6777s0024, Cagra.1226s0092, Cagra.4395s0015, Cagra.10304s0011, Cagra.3598s0005, Cagra.1085s0056, Cagra.2622s0039, Cagra.4909s0032, Cagra.7526s0029, Cagra.0686s0034, Cagra.1637s0004, Cagra.0193s0003, Cagra.0568s0115,
Cagra.1383s0078, Cagra.0381s0011, Cagra.0402s0004, Cagra.4686s0008, Cagra.0026s0001, Cagra.0534s0016, Cagra.0612s0005, Cagra.1085s0078, Cagra.6857s0003, Cagra.0244s0007, Cagra.2129s0002, Cagra.1671s0082, Cagra.4170s0002, Cagra.2240s0034, Cagra.1511s0001, Cagra.4894s0004, Cagra.0605s0068, Cagra.0084s0030, Cagra.0804s0004, Cagra.5323s0005, Cagra.4243s0019, Cagra.3467s0009, Cagra.2897s0008, Cagra.0712s0013, Cagra.5641s0006,
Cagra.0448s0005, Cagra.0534s0021, Cagra.8632s0013, Cagra.2381s0004, Cagra.0026s0054, Cagra.1637s0003, Cagra.1508s0146, Cagra.2625s0008, Cagra.13768s0014, Cagra.0605s0043, Cagra.0926s0073, Cagra.0925s0064, Cagra.3517s0042, Cagra.9785s0006, Cagra.0851s0003, Cagra.4093s0019, Cagra.0605s0045, Cagra.0239s0052, Cagra.0917s0038, Cagra.3285s0001, Cagra.1262s0019, Cagra.2186s0002, Cagra.3823s0020, Cagra.4290s0019, Cagra.13424s0003,
Cagra.6845s0053, Cagra.2240s0020, Cagra.0824s0045, Cagra.0239s0022, Cagra.3745s0010, Cagra.1742s0048, Cagra.0062s0007, Cagra.2179s0019, Cagra.6722s0001, Cagra.12804s0009, Cagra.2369s0003, Cagra.1626s0008, Cagra.0380s0024, Cagra.0542s0035, Cagra.0897s0004, Cagra.1365s0015, Cagra.0736s0029, Cagra.0410s0012, Cagra.6677s0011, Cagra.2346s0018, Cagra.2374s0064, Cagra.0193s0004, Cagra.7220s0003, Cagra.1629s0059, Cagra.2179s0039,
Cagra.10221s0015, Cagra.1504s0005, Cagra.10304s0007, Cagra.1504s0043, Cagra.0691s0003, Cagra.1671s0168, Cagra.0062s0006, Cagra.0716s0071, Cagra.4326s0006, Cagra.1157s0029, Cagra.16217s0001, Cagra.3528s0007, Cagra.0917s0037, Cagra.1725s0009, Cagra.19320s0001, Cagra.1508s0142, Cagra.0876s0023, Cagra.0551s0059, Cagra.2766s0005, Cagra.11216s0003, Cagra.11552s0002, Cagra.1043s0017, Cagra.0926s0071, Cagra.0342s0005

Targets with a motif in a conserved element (833):
Cagra.0003s0006 Cagra.0003s0014 Cagra.0007s0036 Cagra.0007s0063 Cagra.0007s0068 Cagra.0026s0047 Cagra.0050s0009 Cagra.0050s0010 Cagra.0050s0052 Cagra.0050s0088 Cagra.0056s0003 Cagra.0056s0004 Cagra.0062s0040 Cagra.0062s0041 Cagra.0068s0005 Cagra.0068s0010 Cagra.0068s0011 Cagra.0077s0001 Cagra.0084s0033 Cagra.0084s0041 Cagra.0086s0033 Cagra.0086s0045 Cagra.0086s0062 Cagra.0090s0023 Cagra.0094s0003
Cagra.0096s0024 Cagra.0096s0029 Cagra.0096s0034 Cagra.0096s0041 Cagra.0096s0062 Cagra.0110s0013 Cagra.0114s0011 Cagra.0114s0056 Cagra.0114s0061 Cagra.0114s0069 Cagra.0133s0034 Cagra.0133s0049 Cagra.0133s0050 Cagra.0133s0057 Cagra.0133s0058 Cagra.0133s0091 Cagra.0133s0100 Cagra.0133s0123 Cagra.0134s0016 Cagra.0147s0010 Cagra.0147s0032 Cagra.0154s0025 Cagra.0159s0001 Cagra.0202s0037 Cagra.0202s0047
Cagra.0202s0063 Cagra.0205s0001 Cagra.0205s0002 Cagra.0205s0004 Cagra.0210s0006 Cagra.0218s0005 Cagra.0228s0016 Cagra.0228s0047 Cagra.0228s0060 Cagra.0239s0025 Cagra.0248s0033 Cagra.0248s0065 Cagra.0248s0073 Cagra.0248s0090 Cagra.0248s0109 Cagra.0248s0130 Cagra.0248s0131 Cagra.0255s0010 Cagra.0255s0017 Cagra.0255s0024 Cagra.0255s0035 Cagra.0259s0005 Cagra.0263s0009 Cagra.0268s0024 Cagra.0277s0014
Cagra.0288s0004 Cagra.0288s0006 Cagra.0288s0007 Cagra.0288s0008 Cagra.0301s0063 Cagra.0316s0007 Cagra.0316s0041 Cagra.0316s0075 Cagra.0316s0084 Cagra.0334s0030 Cagra.0334s0031 Cagra.0342s0003 Cagra.0342s0008 Cagra.0342s0017 Cagra.0342s0038 Cagra.0352s0037 Cagra.0380s0010 Cagra.0380s0027 Cagra.0380s0030 Cagra.0380s0042 Cagra.0380s0056 Cagra.0381s0004 Cagra.0389s0001 Cagra.0402s0014 Cagra.0402s0038
Cagra.0402s0078 Cagra.0410s0008 Cagra.0430s0019 Cagra.0430s0056 Cagra.0430s0057 Cagra.0434s0034 Cagra.0434s0037 Cagra.0434s0040 Cagra.0434s0053 Cagra.0434s0063 Cagra.0434s0068 Cagra.0448s0009 Cagra.0448s0020 Cagra.0448s0039 Cagra.0448s0056 Cagra.0456s0013 Cagra.0483s0046 Cagra.0483s0064 Cagra.0483s0065 Cagra.0483s0078 Cagra.0487s0015 Cagra.0487s0016 Cagra.0487s0021 Cagra.0493s0006 Cagra.0495s0028
Cagra.0495s0061 Cagra.0534s0048 Cagra.0535s0004 Cagra.0542s0043 Cagra.0542s0044 Cagra.0542s0058 Cagra.0551s0028 Cagra.0551s0064 Cagra.0562s0009 Cagra.0562s0055 Cagra.0568s0049 Cagra.0568s0112 Cagra.0568s0116 Cagra.0568s0140 Cagra.0568s0161 Cagra.0568s0204 Cagra.0570s0042 Cagra.0578s0002 Cagra.0594s0014 Cagra.0596s0001 Cagra.0605s0006 Cagra.0605s0059 Cagra.0605s0066 Cagra.0605s0072 Cagra.0608s0003
Cagra.0612s0018 Cagra.0612s0024 Cagra.0612s0050 Cagra.0612s0088 Cagra.0613s0007 Cagra.0622s0005 Cagra.0622s0018 Cagra.0629s0014 Cagra.0629s0024 Cagra.0635s0006 Cagra.0635s0007 Cagra.0635s0030 Cagra.0645s0015 Cagra.0645s0025 Cagra.0645s0026 Cagra.0664s0002 Cagra.0664s0006 Cagra.0664s0009 Cagra.0664s0018 Cagra.0664s0019 Cagra.0664s0022 Cagra.0664s0026 Cagra.0664s0048 Cagra.0664s0083 Cagra.0664s0084
Cagra.0666s0008 Cagra.0666s0010 Cagra.0666s0017 Cagra.0666s0019 Cagra.0666s0029 Cagra.0666s0030 Cagra.0666s0042 Cagra.0682s0001 Cagra.0683s0010 Cagra.0684s0015 Cagra.0684s0041 Cagra.0686s0028 Cagra.0686s0030 Cagra.0686s0035 Cagra.0686s0075 Cagra.0686s0076 Cagra.0686s0079 Cagra.0690s0029 Cagra.0691s0006 Cagra.0698s0009 Cagra.0698s0010 Cagra.0698s0022 Cagra.0698s0029 Cagra.0701s0016 Cagra.0701s0023
Cagra.0701s0025 Cagra.0712s0005 Cagra.0712s0017 Cagra.0712s0019 Cagra.0712s0020 Cagra.0712s0022 Cagra.0712s0024 Cagra.0712s0034 Cagra.0712s0036 Cagra.0716s0003 Cagra.0716s0019 Cagra.0736s0008 Cagra.0751s0007 Cagra.0751s0023 Cagra.0753s0007 Cagra.0753s0013 Cagra.0787s0009 Cagra.0799s0068 Cagra.0799s0079 Cagra.0799s0080 Cagra.0799s0094 Cagra.0799s0095 Cagra.0802s0002 Cagra.0805s0005 Cagra.0807s0005
Cagra.0812s0012 Cagra.0824s0023 Cagra.0824s0051 Cagra.0824s0075 Cagra.0824s0104 Cagra.0834s0011 Cagra.0834s0043 Cagra.0844s0017 Cagra.0844s0029 Cagra.0846s0008 Cagra.0846s0009 Cagra.0846s0021 Cagra.0860s0023 Cagra.0860s0024 Cagra.0876s0007 Cagra.0876s0039 Cagra.0888s0019 Cagra.0888s0030 Cagra.0888s0031 Cagra.0888s0034 Cagra.0891s0018 Cagra.0891s0019 Cagra.0891s0022 Cagra.0891s0095 Cagra.0897s0015
Cagra.0897s0016 Cagra.0897s0043 Cagra.0897s0082 Cagra.0906s0015 Cagra.0909s0030 Cagra.0914s0001 Cagra.0917s0016 Cagra.0917s0017 Cagra.0917s0055 Cagra.0917s0069 Cagra.0917s0070 Cagra.0922s0006 Cagra.0925s0016 Cagra.0926s0008 Cagra.0926s0009 Cagra.0926s0024 Cagra.0926s0082 Cagra.0946s0024 Cagra.0946s0025 Cagra.0946s0032 Cagra.0952s0001 Cagra.0959s0001 Cagra.0964s0008 Cagra.0993s0006 Cagra.0993s0007
Cagra.0993s0014 Cagra.0993s0015 Cagra.0993s0034 Cagra.0993s0057 Cagra.0993s0059 Cagra.0993s0060 Cagra.0993s0077 Cagra.0993s0119 Cagra.1004s0009 Cagra.1013s0001 Cagra.1013s0006 Cagra.1013s0042 Cagra.1013s0046 Cagra.10188s0001 Cagra.10221s0002 Cagra.10221s0024 Cagra.1036s0023 Cagra.1036s0070 Cagra.1036s0071 Cagra.1036s0072 Cagra.10427s0001 Cagra.1043s0007 Cagra.1043s0012 Cagra.1062s0010 Cagra.1062s0023
Cagra.1062s0025 Cagra.10664s0001 Cagra.1074s0002 Cagra.1078s0013 Cagra.1078s0020 Cagra.10840s0003 Cagra.10840s0006 Cagra.1085s0021 Cagra.1085s0046 Cagra.1090s0002 Cagra.1097s0008 Cagra.1100s0005 Cagra.11017s0002 Cagra.11254s0004 Cagra.1125s0022 Cagra.11315s0002 Cagra.1131s0005 Cagra.1131s0006 Cagra.1136s0012 Cagra.1136s0013 Cagra.11546s0004 Cagra.11546s0006 Cagra.11546s0014 Cagra.1157s0011 Cagra.1157s0024
Cagra.1157s0030 Cagra.11598s0006 Cagra.11598s0007 Cagra.1189s0013 Cagra.1194s0009 Cagra.1194s0037 Cagra.1201s0002 Cagra.1202s0001 Cagra.1202s0009 Cagra.1209s0001 Cagra.12113s0005 Cagra.1211s0017 Cagra.1216s0013 Cagra.1225s0032 Cagra.1225s0096 Cagra.1225s0106 Cagra.1225s0110 Cagra.1225s0122 Cagra.1226s0045 Cagra.1226s0047 Cagra.12398s0005 Cagra.1255s0005 Cagra.1262s0023 Cagra.1262s0024 Cagra.1268s0006
Cagra.1301s0004 Cagra.1305s0012 Cagra.1310s0001 Cagra.1336s0009 Cagra.13389s0005 Cagra.13424s0011 Cagra.13578s0001 Cagra.13578s0004 Cagra.13611s0002 Cagra.1361s0009 Cagra.1361s0067 Cagra.1365s0010 Cagra.1365s0012 Cagra.1365s0051 Cagra.1365s0052 Cagra.1365s0057 Cagra.1365s0077 Cagra.1365s0092 Cagra.1365s0093 Cagra.1383s0011 Cagra.1383s0028 Cagra.1393s0001 Cagra.1393s0002 Cagra.1393s0003 Cagra.1393s0007
Cagra.13960s0005 Cagra.1398s0006 Cagra.1398s0029 Cagra.1398s0045 Cagra.14151s0006 Cagra.1427s0004 Cagra.14503s0007 Cagra.1456s0004 Cagra.14921s0002 Cagra.15036s0012 Cagra.15036s0042 Cagra.15036s0044 Cagra.15036s0058 Cagra.1504s0056 Cagra.1504s0057 Cagra.1504s0061 Cagra.1504s0068 Cagra.1504s0069 Cagra.1504s0070 Cagra.1508s0026 Cagra.1508s0027 Cagra.1508s0057 Cagra.1508s0079 Cagra.1508s0103 Cagra.1508s0120
Cagra.1508s0129 Cagra.1508s0158 Cagra.1508s0175 Cagra.15158s0002 Cagra.1517s0016 Cagra.1561s0003 Cagra.1561s0004 Cagra.1561s0018 Cagra.1561s0043 Cagra.1561s0044 Cagra.1561s0046 Cagra.1561s0053 Cagra.1561s0054 Cagra.1562s0034 Cagra.15822s0009 Cagra.15822s0010 Cagra.15822s0013 Cagra.15822s0015 Cagra.1597s0019 Cagra.1613s0012 Cagra.1618s0014 Cagra.1626s0057 Cagra.1629s0021 Cagra.1629s0049 Cagra.1629s0063
Cagra.1629s0079 Cagra.1632s0019 Cagra.1632s0035 Cagra.1637s0011 Cagra.1642s0041 Cagra.1642s0051 Cagra.1642s0085 Cagra.1655s0006 Cagra.1655s0056 Cagra.1658s0001 Cagra.1659s0004 Cagra.1671s0036 Cagra.1671s0049 Cagra.1671s0051 Cagra.1671s0105 Cagra.1671s0116 Cagra.1671s0202 Cagra.1671s0203 Cagra.1671s0232 Cagra.1671s0251 Cagra.1671s0252 Cagra.1671s0275 Cagra.1671s0297 Cagra.1671s0307 Cagra.1671s0310
Cagra.1671s0333 Cagra.1671s0354 Cagra.16771s0003 Cagra.1681s0002 Cagra.1681s0003 Cagra.1681s0010 Cagra.1681s0013 Cagra.1681s0034 Cagra.1695s0001 Cagra.1695s0026 Cagra.1696s0019 Cagra.1696s0020 Cagra.1696s0035 Cagra.1696s0036 Cagra.1696s0048 Cagra.1714s0011 Cagra.1725s0054 Cagra.1725s0076 Cagra.1725s0081 Cagra.1725s0108 Cagra.1742s0004 Cagra.1742s0012 Cagra.1742s0022 Cagra.1742s0023 Cagra.1742s0040
Cagra.1752s0002 Cagra.1757s0017 Cagra.1772s0013 Cagra.1777s0008 Cagra.18223s0002 Cagra.1822s0005 Cagra.1822s0006 Cagra.1822s0041 Cagra.1822s0074 Cagra.1822s0089 Cagra.1841s0001 Cagra.1850s0015 Cagra.1850s0039 Cagra.1884s0011 Cagra.1884s0012 Cagra.1889s0018 Cagra.1891s0007 Cagra.1891s0008 Cagra.1945s0003 Cagra.1945s0004 Cagra.1960s0008 Cagra.1961s0001 Cagra.1961s0013 Cagra.1961s0054 Cagra.1968s0057
Cagra.1968s0092 Cagra.1968s0128 Cagra.1995s0006 Cagra.1995s0008 Cagra.2007s0042 Cagra.20132s0009 Cagra.2026s0008 Cagra.2026s0019 Cagra.20893s0005 Cagra.2093s0009 Cagra.20943s0007 Cagra.2098s0062 Cagra.2098s0076 Cagra.2117s0023 Cagra.2117s0027 Cagra.2117s0041 Cagra.2117s0065 Cagra.2145s0001 Cagra.2145s0002 Cagra.21650s0004 Cagra.2174s0001 Cagra.2175s0043 Cagra.2179s0036 Cagra.2197s0015 Cagra.2197s0017
Cagra.2197s0024 Cagra.2197s0046 Cagra.21986s0008 Cagra.2231s0028 Cagra.2236s0005 Cagra.2236s0006 Cagra.2236s0045 Cagra.2238s0025 Cagra.2238s0052 Cagra.2238s0055 Cagra.2238s0067 Cagra.2238s0068 Cagra.2240s0009 Cagra.2240s0021 Cagra.2240s0022 Cagra.2240s0023 Cagra.2248s0017 Cagra.2252s0003 Cagra.2252s0010 Cagra.2281s0005 Cagra.2281s0017 Cagra.22847s0002 Cagra.2306s0007 Cagra.2306s0018 Cagra.2306s0019
Cagra.2315s0006 Cagra.2342s0003 Cagra.2346s0010 Cagra.2346s0024 Cagra.2350s0022 Cagra.2350s0030 Cagra.2350s0031 Cagra.2350s0032 Cagra.2350s0033 Cagra.2350s0086 Cagra.2374s0065 Cagra.2383s0010 Cagra.2418s0018 Cagra.2418s0019 Cagra.2418s0024 Cagra.2418s0030 Cagra.2438s0030 Cagra.2438s0031 Cagra.2438s0042 Cagra.24395s0002 Cagra.2453s0002 Cagra.2460s0048 Cagra.2460s0050 Cagra.2471s0020 Cagra.2471s0024
Cagra.2471s0038 Cagra.2471s0039 Cagra.2489s0008 Cagra.2494s0003 Cagra.2495s0015 Cagra.2495s0029 Cagra.2515s0033 Cagra.2515s0048 Cagra.2515s0052 Cagra.2515s0053 Cagra.2515s0069 Cagra.2515s0074 Cagra.2516s0012 Cagra.2519s0018 Cagra.2519s0055 Cagra.2524s0003 Cagra.2524s0004 Cagra.2564s0012 Cagra.2564s0017 Cagra.2564s0018 Cagra.2584s0003 Cagra.25917s0002 Cagra.25917s0003 Cagra.25917s0009 Cagra.25917s0010
Cagra.25917s0014 Cagra.2622s0001 Cagra.2622s0024 Cagra.2622s0033 Cagra.2625s0005 Cagra.2636s0008 Cagra.2641s0011 Cagra.2692s0008 Cagra.2692s0018 Cagra.2692s0024 Cagra.2692s0026 Cagra.2776s0004 Cagra.2776s0005 Cagra.2776s0006 Cagra.2776s0013 Cagra.2826s0001 Cagra.2848s0013 Cagra.2848s0088 Cagra.2897s0006 Cagra.2961s0034 Cagra.2961s0038 Cagra.2991s0009 Cagra.2991s0010 Cagra.2991s0036 Cagra.3060s0002
Cagra.3132s0028 Cagra.3138s0002 Cagra.3166s0007 Cagra.3166s0049 Cagra.3166s0072 Cagra.3181s0012 Cagra.3198s0002 Cagra.3217s0013 Cagra.3262s0002 Cagra.3285s0006 Cagra.3285s0016 Cagra.3356s0050 Cagra.3356s0059 Cagra.3359s0007 Cagra.3418s0002 Cagra.3418s0004 Cagra.3432s0010 Cagra.3467s0001 Cagra.3467s0005 Cagra.3501s0010 Cagra.3501s0032 Cagra.3501s0034 Cagra.3501s0065 Cagra.3501s0067 Cagra.3501s0099
Cagra.3501s0136 Cagra.3501s0157 Cagra.3517s0004 Cagra.3517s0013 Cagra.3517s0017 Cagra.3519s0022 Cagra.3519s0023 Cagra.3519s0032 Cagra.3519s0033 Cagra.3527s0004 Cagra.3527s0031 Cagra.3527s0035 Cagra.3527s0042 Cagra.3527s0050 Cagra.3527s0061 Cagra.3528s0019 Cagra.3598s0004 Cagra.3598s0008 Cagra.3598s0010 Cagra.3598s0011 Cagra.3598s0017 Cagra.3696s0014 Cagra.3706s0004 Cagra.3784s0003 Cagra.3793s0012
Cagra.3807s0042 Cagra.3807s0056 Cagra.3821s0002 Cagra.3822s0002 Cagra.3834s0003 Cagra.3834s0004 Cagra.3924s0001 Cagra.3976s0003 Cagra.3997s0001 Cagra.4003s0047 Cagra.4031s0016 Cagra.4031s0036 Cagra.4031s0049 Cagra.4082s0018 Cagra.4082s0031 Cagra.4084s0003 Cagra.4118s0003 Cagra.4138s0003 Cagra.4138s0033 Cagra.4195s0005 Cagra.4237s0010 Cagra.4237s0016 Cagra.4237s0017 Cagra.4237s0018 Cagra.4247s0018
Cagra.4273s0012 Cagra.4318s0002 Cagra.4395s0027 Cagra.4395s0028 Cagra.4395s0047 Cagra.4395s0059 Cagra.4395s0116 Cagra.4395s0127 Cagra.4395s0155 Cagra.4395s0212 Cagra.4395s0213 Cagra.4396s0006 Cagra.4396s0017 Cagra.4396s0018 Cagra.4396s0044 Cagra.4396s0053 Cagra.4396s0068 Cagra.4396s0072 Cagra.4399s0010 Cagra.4440s0005 Cagra.4456s0003 Cagra.4456s0008 Cagra.4491s0001 Cagra.4553s0020 Cagra.4610s0006
Cagra.4622s0005 Cagra.4686s0014 Cagra.4694s0004 Cagra.4694s0013 Cagra.4714s0005 Cagra.4845s0009 Cagra.4909s0001 Cagra.4923s0003 Cagra.5070s0022 Cagra.5118s0017 Cagra.5222s0005 Cagra.5249s0022 Cagra.5323s0008 Cagra.5414s0022 Cagra.5414s0036 Cagra.5414s0063 Cagra.5476s0004 Cagra.5476s0005 Cagra.5476s0007 Cagra.5494s0007 Cagra.5525s0001 Cagra.5588s0003 Cagra.5588s0005 Cagra.5627s0006 Cagra.5641s0047
Cagra.5647s0004 Cagra.5742s0007 Cagra.5742s0009 Cagra.5770s0008 Cagra.5961s0006 Cagra.6034s0001 Cagra.6034s0002 Cagra.6054s0003 Cagra.6133s0021 Cagra.6133s0034 Cagra.6133s0035 Cagra.6160s0007 Cagra.6160s0025 Cagra.6160s0037 Cagra.6164s0002 Cagra.6170s0013 Cagra.6181s0002 Cagra.6197s0015 Cagra.6197s0020 Cagra.6206s0001 Cagra.6254s0008 Cagra.6254s0009 Cagra.6254s0012 Cagra.6254s0013 Cagra.6254s0033
Cagra.6321s0007 Cagra.6414s0002 Cagra.6414s0003 Cagra.6594s0011 Cagra.6624s0027 Cagra.6624s0028 Cagra.6624s0041 Cagra.6652s0005 Cagra.6677s0007 Cagra.6748s0006 Cagra.6767s0002 Cagra.6845s0031 Cagra.6845s0045 Cagra.6942s0022 Cagra.6942s0023 Cagra.6942s0044 Cagra.6943s0013 Cagra.6943s0023 Cagra.6952s0016 Cagra.7053s0023 Cagra.7055s0010 Cagra.7234s0003 Cagra.7234s0004 Cagra.7286s0010 Cagra.7286s0011
Cagra.7308s0001 Cagra.7352s0013 Cagra.7354s0008 Cagra.7354s0011 Cagra.7354s0012 Cagra.7365s0005 Cagra.7393s0005 Cagra.7414s0002 Cagra.7526s0020 Cagra.7623s0004 Cagra.7865s0023 Cagra.7974s0002 Cagra.8004s0002 Cagra.8005s0006 Cagra.8005s0020 Cagra.8024s0008 Cagra.8164s0004 Cagra.8209s0005 Cagra.8407s0002 Cagra.8563s0002 Cagra.8632s0019 Cagra.8874s0008 Cagra.8874s0012 Cagra.8967s0011 Cagra.9128s0003
Cagra.9217s0005 Cagra.9501s0009 Cagra.9536s0002 Cagra.9553s0002 Cagra.9566s0006 Cagra.9568s0007 Cagra.9801s0010 Cagra.9801s0011
